Glutamate binding, activation of AMPA receptors and synaptic plasticity

Organism: Rattus norvegicus
Source: Reactome R-RNO-399721; GO: chemical synaptic transmission (GO:0007268)

Inferred computationally, by protein orthology, from the curated human pathway; names of forms and residue numbers follow that pathway's proteins.

Parent pathway: Neurotransmitter receptors and postsynaptic signal transmission
Contains the pathways:
- Trafficking of AMPA receptors
- Activation of AMPA receptors

Evidence (PubMed): 16713244, 19217372, 16904750

Genes (sub-pathways included) (31): A0A8I6G5V3, Akap5, Ap2a1, Ap2a2, Ap2b1, Ap2m1, Ap2s1, Cacng2, Cacng3, Cacng4, Cacng8, Camk2a, Camk2b, Camk2d, Camk2g, Dlg1, Dlg4, Epb41l1, Gria1, Gria2, Gria3, Gria4, Grip1, Grip2, Myo6, Nsf, Pick1, Prkca, Prkcb, Prkcg, Tspan7